Pathway: Vancomycin resistance - Allobaculum mucilyticum
KEGG pathway amuo01502
Organism: Allobaculum mucilyticum (Prokaryotes > Bacteria > other Bacillota > Allobaculum)
Derived from the reference map by orthology, which does not show that the pathway is active here.
Class: Human Diseases > Drug resistance: antimicrobial

[Genes]
* alr (KWG62_07610): alanine racemase [K01775; EC 5.1.1.1]
* murF (KWG62_07605): UDP-N-acetylmuramoyl-tripeptide--D-alanyl-D-alanine ligase [K01929; EC 6.3.2.10]
* mraY (KWG62_12945): phospho-N-acetylmuramoyl-pentapeptide-transferase [K01000; EC 2.7.8.13]
* murG (KWG62_01995): undecaprenyldiphospho-muramoylpentapeptide beta-N-acetylglucosaminyltransferase [K02563; EC 2.4.1.227]
* KWG62_05495: D-alanyl-D-alanine carboxypeptidase family protein [K07260; EC 3.4.17.14]
* KWG62_05635: M15 family metallopeptidase [K07260; EC 3.4.17.14]
* KWG62_10980: D-alanyl-D-alanine carboxypeptidase family protein [K07260; EC 3.4.17.14]
